L-homocysteine biosynthesis in Insolitispirillum peregrinum

Class: Amino-acid biosynthesis. Proteins placed by automatic annotation (unreviewed entries).

Sub-pathway: L-homocysteine from S-adenosyl-L-homocysteine
Step 1 of 1: adenosylhomocysteinase (EC 3.13.2.1). Genes: ahcY (SAMN05421779_108133, A0A1N7PXB2)
  S-adenosyl-L-homocysteine + H2O = L-homocysteine + adenosine [RHEA:21708]
